Pyruvate oxidation in Paralcaligenes KSB-10

Genome GCF_021266465.1 (Betaproteobacteria); 5 of 10 orthologous groups present.

- AcoB, Pyruvate/2-oxoglutarate/acetoin dehydrogenase complex, dehydrogenase (E1) component, beta subunit (COG0022; EC 1.2.4.1): LSG25_RS01400 (WP_232742944.1, 345 aa)
  N(6)-[(R)-lipoyl]-L-lysyl-[protein] + pyruvate + H(+) = N(6)-[(R)-S(8)-acetyldihydrolipoyl]-L-lysyl-[protein] + CO2
- AceF, Pyruvate/2-oxoglutarate dehydrogenase complex, dihydrolipoamide acyltransferase (E2) component (COG0508; EC 2.3.1.12): LSG25_RS01405 (WP_232744523.1, 416 aa), LSG25_RS03075 (WP_232743254.1, 591 aa), LSG25_RS03080 (WP_232743255.1, 451 aa), LSG25_RS09050 (WP_232744326.1, 401 aa)
  N(6)-[(R)-dihydrolipoyl]-L-lysyl-[protein] + acetyl-CoA = N(6)-[(R)-S(8)-acetyldihydrolipoyl]-L-lysyl-[protein] + CoA
- PorG, Pyruvate:ferredoxin oxidoreductase or related 2-oxoacid:ferredoxin oxidoreductase, gamma subunit (COG1014; EC 1.2.7.1): LSG25_RS07240 (WP_232744008.1, 1193 aa), LSG25_RS11880 (WP_232741143.1, 1188 aa), LSG25_RS14550 (WP_232741630.1, 515 aa)
  2 oxidized [2Fe-2S]-[ferredoxin] + pyruvate + CoA = 2 reduced [2Fe-2S]-[ferredoxin] + acetyl-CoA + CO2 + H(+)
- AcoA, TPP-dependent pyruvate or acetoin dehydrogenase subunit alpha (COG1071; EC 1.2.4.1): LSG25_RS01395 (WP_232742943.1, 410 aa)
  N(6)-[(R)-lipoyl]-L-lysyl-[protein] + pyruvate + H(+) = N(6)-[(R)-S(8)-acetyldihydrolipoyl]-L-lysyl-[protein] + CO2
- AceE, Pyruvate dehydrogenase complex, dehydrogenase (E1) component (COG2609; EC 1.2.4.1): LSG25_RS03085 (WP_232743256.1, 902 aa), LSG25_RS10110 (WP_232740818.1, 921 aa)
  N(6)-[(R)-lipoyl]-L-lysyl-[protein] + pyruvate + H(+) = N(6)-[(R)-S(8)-acetyldihydrolipoyl]-L-lysyl-[protein] + CO2
Not found in this genome: PorA (COG0674), PorB (COG1013), PorD (COG1144), PflD (COG1882), PDC1 (COG3961)
